Organism: Rhizobium sophorae. Proteins placed by automatic annotation (unreviewed entries).

Member: anhydro-N-acetylmuramic acid kinase (EC 2.7.1.170). Genes: anmK (G9X64_27670, A0A7Y3SAM0)
  1,6-anhydro-N-acetyl-beta-muramate + ATP + H2O = N-acetyl-D-muramate 6-phosphate + ADP + H(+) [RHEA:24952]

Pathway: 1,6-anhydro-N-acetylmuramate degradation (amino-sugar metabolism) in Rhizobium sophorae.
